congenital stationary night blindness 1G
Mus musculus, Rat Genome Database disease ontology annotations

A congenital stationary night blindness characterized by autosomal recessive inheritance that has material basis in homozygous mutation in the GNAT1 gene on chromosome 3p21.

Identifier: DOID:0110714
Synonyms: congenital stationary night blindness type 1G; CSNB1G
Parent terms: is a congenital stationary night blindness; is a autosomal recessive disease
Evidence codes: ISO sequence orthology

Genes annotated directly (1):
- Gnat1 (G protein subunit alpha transducin 1): ISO from OMIM; ISO from ClinVar PMID:11095744
